Organism: Mytilus coruscus. Proteins placed by automatic annotation (unreviewed entries).

Member: 3-hydroxyacyl-CoA dehydrogenase (EC 1.1.1.35); enoyl-CoA hydratase (EC 4.2.1.17); Delta(3)-Delta(2)-enoyl-CoA isomerase (EC 5.3.3.8). Genes: MCOR_43931 (A0A6J8DRN0)
  a (3S)-3-hydroxyacyl-CoA + NAD(+) = a 3-oxoacyl-CoA + NADH + H(+) [RHEA:22432]
  a 4-saturated-(3S)-3-hydroxyacyl-CoA = a (3E)-enoyl-CoA + H2O [RHEA:20724]
  a (3E)-enoyl-CoA = a 4-saturated (2E)-enoyl-CoA [RHEA:45228]
  a (3Z)-enoyl-CoA = a 4-saturated (2E)-enoyl-CoA [RHEA:45900]
  (3S)-hydroxyhexadecanoyl-CoA + NAD(+) = 3-oxohexadecanoyl-CoA + NADH + H(+) [RHEA:31159]
  (3S)-hydroxyhexanoyl-CoA = (2E)-hexenoyl-CoA + H2O [RHEA:30547]
  (3S)-hydroxydecanoyl-CoA = (2E)-decenoyl-CoA + H2O [RHEA:31191]
  (3S)-hydroxydecanoyl-CoA + NAD(+) = 3-oxodecanoyl-CoA + NADH + H(+) [RHEA:31187]
  (3E)-decenoyl-CoA = (2E)-decenoyl-CoA [RHEA:45752]
  (3E)-hexenoyl-CoA = (2E)-hexenoyl-CoA [RHEA:45736]
  (3S)-hydroxyhexadecanoyl-CoA = (2E)-hexadecenoyl-CoA + H2O [RHEA:31163]
  (3E,5Z)-tetradecadienoyl-CoA = (2E,5Z)-tetradecadienoyl-CoA [RHEA:47464]
  (3E,5Z)-octadienoyl-CoA = (2E,5Z)-octadienoyl-CoA [RHEA:49932]
  (3Z)-hexenoyl-CoA = (2E)-hexenoyl-CoA [RHEA:45748]
  (2S,3S)-3-hydroxy-2-methylbutanoyl-CoA = (2E)-2-methylbut-2-enoyl-CoA + H2O [RHEA:31119]
  (2E)-hexadecenedioyl-CoA + H2O = (3S)-hydroxyhexadecanedioyl-CoA [RHEA:40259]
  (3S)-hydroxyhexadecanedioyl-CoA + NAD(+) = 3-oxohexadecanedioyl-CoA + NADH + H(+) [RHEA:40267]
Member: 3-hydroxyacyl-CoA dehydrogenase (EC 1.1.1.35); enoyl-CoA hydratase (EC 4.2.1.17); Delta(3)-Delta(2)-enoyl-CoA isomerase (EC 5.3.3.8). Genes: MCOR_43931 (A0A6J8DQ76)
  a (3S)-3-hydroxyacyl-CoA + NAD(+) = a 3-oxoacyl-CoA + NADH + H(+) [RHEA:22432]
  a 4-saturated-(3S)-3-hydroxyacyl-CoA = a (3E)-enoyl-CoA + H2O [RHEA:20724]
  a (3E)-enoyl-CoA = a 4-saturated (2E)-enoyl-CoA [RHEA:45228]
  a (3Z)-enoyl-CoA = a 4-saturated (2E)-enoyl-CoA [RHEA:45900]
  (3S)-hydroxyhexadecanoyl-CoA + NAD(+) = 3-oxohexadecanoyl-CoA + NADH + H(+) [RHEA:31159]
  (3S)-hydroxyhexanoyl-CoA = (2E)-hexenoyl-CoA + H2O [RHEA:30547]
  (3S)-hydroxydecanoyl-CoA = (2E)-decenoyl-CoA + H2O [RHEA:31191]
  (3S)-hydroxydecanoyl-CoA + NAD(+) = 3-oxodecanoyl-CoA + NADH + H(+) [RHEA:31187]
  (3E)-decenoyl-CoA = (2E)-decenoyl-CoA [RHEA:45752]
  (3E)-hexenoyl-CoA = (2E)-hexenoyl-CoA [RHEA:45736]
  (3S)-hydroxyhexadecanoyl-CoA = (2E)-hexadecenoyl-CoA + H2O [RHEA:31163]
  (3E,5Z)-octadienoyl-CoA = (2E,5Z)-octadienoyl-CoA [RHEA:49932]
  (3E,5Z)-tetradecadienoyl-CoA = (2E,5Z)-tetradecadienoyl-CoA [RHEA:47464]
  (3Z)-hexenoyl-CoA = (2E)-hexenoyl-CoA [RHEA:45748]
  (3S)-hydroxyhexadecanedioyl-CoA + NAD(+) = 3-oxohexadecanedioyl-CoA + NADH + H(+) [RHEA:40267]
  (2E)-hexadecenedioyl-CoA + H2O = (3S)-hydroxyhexadecanedioyl-CoA [RHEA:40259]
  (2S,3S)-3-hydroxy-2-methylbutanoyl-CoA = (2E)-2-methylbut-2-enoyl-CoA + H2O [RHEA:31119]
Member. Genes: MCOR_24638 (A0A6J8C1N5)
  4,8-dimethylnonanoyl-CoA + (R)-carnitine = O-4,8-dimethylnonanoyl-(R)-carnitine + CoA [RHEA:44860]
Member. Genes: MCOR_30764 (A0A6J8CJF6)
  (3E,5Z)-octadienoyl-CoA = (2E,4E)-octadienoyl-CoA [RHEA:45244]
  (3E,5Z,8Z,11Z,14Z)-eicosapentaenoyl-CoA = (2E,4E,8Z,11Z,14Z)-eicosapentaenoyl-CoA [RHEA:45224]
Other members. Genes: MCOR_45242 (A0A6J8DWU8)

Pathway: fatty acid beta-oxidation (lipid metabolism) in Mytilus coruscus.
